Nitrogen metabolism in Steccherinum ochraceum

Class: Energy metabolism. Proteins placed by automatic annotation (unreviewed entries).

Member: glutamate synthase (NADH) (EC 1.4.1.14). Genes: GLT1 (EIP91_001032, A0A4R0RSB2)
  2 L-glutamate + NAD(+) = L-glutamine + 2-oxoglutarate + NADH + H(+) [RHEA:13753]
